DNA replication - Coraliomargarita algicola
KEGG pathway calg03030
Organism: Coraliomargarita algicola (Prokaryotes > Bacteria > Verrucomicrobiota > Coraliomargarita)
Projected from a reference pathway through KEGG orthologs, so not all of it need apply to this organism.
Only part of this genome's gene assignments is listed here.
Class: Genetic Information Processing > Replication and repair

[Genes]
- ligA (SH580_18660): DNA ligase (NAD+) [K01972; EC 6.5.1.2]
- dnaG (SH580_09900): DNA primase [K02316; EC 2.7.7.101]
- polA (SH580_08125): DNA polymerase I [K02335; EC 2.7.7.7]
- dnaE (SH580_10490): DNA polymerase III subunit alpha [K02337; EC 2.7.7.7]
- dnaN (SH580_11685): DNA polymerase III subunit beta [K02338; EC 2.7.7.7]
- SH580_10230: 3'-5' exonuclease [K02342; EC 2.7.7.7]
- SH580_19745: 3'-5' exonuclease [K02342; EC 2.7.7.7]
- dnaX (SH580_10060): DNA polymerase III subunit gamma/tau [K02343; EC 2.7.7.7]
